L-phenylalanine biosynthesis in Micromonospora rosaria

Class: Amino-acid biosynthesis. Proteins placed by automatic annotation (unreviewed entries).

Sub-pathway: phenylpyruvate from prephenate
Step 1 of 1: prephenate dehydratase (EC 4.2.1.51). Genes: pheA (AWW66_07775, A0A136PW92)
  prephenate + H(+) = 3-phenylpyruvate + CO2 + H2O [RHEA:21648]
